Organism: Avicennia marina
Source: MapMan bin assignment (PLAZA 5.0)

Genes assigned to this bin (3):
- MSTRG.995
- MSTRG.24917
- MSTRG.3635

MapMan bin: Protein modification > phosphorylation > bifunctional protein kinase and mRNA endoribonuclease (IRE)
Identifier: 18.4.12
Parent bin: Protein modification > phosphorylation
